AMP biosynthesis via de novo pathway in Pseudomonas syringae pv. tomato str. DC3000

Class: Purine metabolism. Proteins placed by automatic annotation (unreviewed entries).

Sub-pathway: AMP from IMP
Step 2 of 2: adenylosuccinate lyase (EC 4.3.2.2). Genes: purB (PSPTO_3360, Q87ZR4)
  (2S)-2-[5-amino-1-(5-phospho-beta-D-ribosyl)imidazole-4-carboxamido]succinate = 5-amino-1-(5-phospho-beta-D-ribosyl)imidazole-4-carboxamide + fumarate [RHEA:23920]
  N(6)-(1,2-dicarboxyethyl)-AMP = fumarate + AMP [RHEA:16853]
